MapMan bin: Protein translocation > endoplasmic reticulum > co-translational insertion system
Species: Cenchrus purpureus
Database: MapMan bin assignment (PLAZA 5.0)
Identifier: 23.3.1
Parent bin: Protein translocation > endoplasmic reticulum
Child terms with annotated genes: Protein translocation > endoplasmic reticulum > co-translational insertion system > SRP (signal recognition particle) complex (26); Protein translocation > endoplasmic reticulum > co-translational insertion system > SRP (signal recognition particle) receptor complex (12); Protein translocation > endoplasmic reticulum > co-translational insertion system > Sec61 subcomplex (21); Protein translocation > endoplasmic reticulum > co-translational insertion system > accessory component Sec62 (1); Protein translocation > endoplasmic reticulum > co-translational insertion system > accessory component Sec63 (1); Protein translocation > endoplasmic reticulum > co-translational insertion system > accessory component TPR7 (3)

Protein translocation > endoplasmic reticulum > co-translational insertion system > SRP (signal recognition particle) complex (26):
GWHGAORA000270, GWHGAORA001338, GWHGAORA003519, GWHGAORA003532, GWHGAORA004329, GWHGAORA006253, GWHGAORA016288, GWHGAORA016617, GWHGAORA020054, GWHGAORA021320, GWHGAORA021331, GWHGAORA021368, GWHGAORA028361, GWHGAORA030663, GWHGAORA031425, GWHGAORA038488, GWHGAORA038499, GWHGAORA039226, GWHGAORA044984, GWHGAORA045732, GWHGAORA045760, GWHGAORA049646, GWHGAORA050541, GWHGAORA052782, GWHGAORA056620,
GWHGAORA063157

Protein translocation > endoplasmic reticulum > co-translational insertion system > SRP (signal recognition particle) receptor complex (12):
- GWHGAORA004371
- GWHGAORA004384
- GWHGAORA027831
- GWHGAORA027853
- GWHGAORA031499
- GWHGAORA039378
- GWHGAORA039449
- GWHGAORA044910
- GWHGAORA054060
- GWHGAORA054110
- GWHGAORA056270
- GWHGAORA056276

Protein translocation > endoplasmic reticulum > co-translational insertion system > Sec61 subcomplex (21):
GWHGAORA055044 GWHGAORA010850 GWHGAORA043684 GWHGAORA032650 GWHGAORA024020 GWHGAORA019733 GWHGAORA004410 GWHGAORA026710 GWHGAORA005719 GWHGAORA057210 GWHGAORA058521 GWHGAORA043161 GWHGAORA057330 GWHGAORA015570 GWHGAORA029132 GWHGAORA019732 GWHGAORA059427 GWHGAORA050825 GWHGAORA050824 GWHGAORA015557 GWHGAORA029261

Protein translocation > endoplasmic reticulum > co-translational insertion system > accessory component Sec62 (1):
- GWHGAORA018071

Protein translocation > endoplasmic reticulum > co-translational insertion system > accessory component Sec63 (1):
- GWHGAORA023503

Protein translocation > endoplasmic reticulum > co-translational insertion system > accessory component TPR7 (3):
- GWHGAORA010117
- GWHGAORA010138
- GWHGAORA046742
